L-histidine biosynthesis in Saccharomonospora marina XMU15

Class: Amino-acid biosynthesis. Proteins placed by automatic annotation (unreviewed entries).

Sub-pathway: L-histidine from 5-phospho-alpha-D-ribose 1-diphosphate
Step 1 of 9: ATP phosphoribosyltransferase (EC 2.4.2.17). Genes: hisG (SacmaDRAFT_2821, H5X3P7)
  1-(5-phospho-beta-D-ribosyl)-ATP + diphosphate = 5-phospho-alpha-D-ribose 1-diphosphate + ATP [RHEA:18473]
Step 2 of 9: phosphoribosyl-ATP diphosphatase (EC 3.6.1.31). Genes: hisE (SacmaDRAFT_2820, H5X3P6)
  1-(5-phospho-beta-D-ribosyl)-ATP + H2O = 1-(5-phospho-beta-D-ribosyl)-5'-AMP + diphosphate + H(+) [RHEA:22828]
Step 3 of 9: phosphoribosyl-AMP cyclohydrolase (EC 3.5.4.19); phosphoribosyl-ATP diphosphatase (EC 3.6.1.31). Genes: hisI (SacmaDRAFT_3846, H5X1Y0)
  1-(5-phospho-beta-D-ribosyl)-5'-AMP + H2O = 1-(5-phospho-beta-D-ribosyl)-5-[(5-phospho-beta-D-ribosylamino)methylideneamino]imidazole-4-carboxamide [RHEA:20049]
  1-(5-phospho-beta-D-ribosyl)-ATP + H2O = 1-(5-phospho-beta-D-ribosyl)-5'-AMP + diphosphate + H(+) [RHEA:22828]
Step 4 of 9: 1-(5-phosphoribosyl)-5-[(5-phosphoribosylamino)methylideneamino]imidazole-4-carboxamide isomerase (EC 5.3.1.16). Genes: hisA (SacmaDRAFT_3850, H5X1Y4)
  1-(5-phospho-beta-D-ribosyl)-5-[(5-phospho-beta-D-ribosylamino)methylideneamino]imidazole-4-carboxamide = 5-[(5-phospho-1-deoxy-D-ribulos-1-ylimino)methylamino]-1-(5-phospho-beta-D-ribosyl)imidazole-4-carboxamide [RHEA:15469]
Step 5 of 9: imidazole glycerol-phosphate synthase (EC 4.3.2.10). Genes: hisF (SacmaDRAFT_3847, H5X1Y1)
  5-[(5-phospho-1-deoxy-D-ribulos-1-ylimino)methylamino]-1-(5-phospho-beta-D-ribosyl)imidazole-4-carboxamide + L-glutamine = D-erythro-1-(imidazol-4-yl)glycerol 3-phosphate + 5-amino-1-(5-phospho-beta-D-ribosyl)imidazole-4-carboxamide + L-glutamate + H(+) [RHEA:24793]
Step 5 of 9: imidazole glycerol-phosphate synthase (EC 4.3.2.10); glutaminase (EC 3.5.1.2). Genes: hisH (SacmaDRAFT_3851, H5X1Y5)
  5-[(5-phospho-1-deoxy-D-ribulos-1-ylimino)methylamino]-1-(5-phospho-beta-D-ribosyl)imidazole-4-carboxamide + L-glutamine = D-erythro-1-(imidazol-4-yl)glycerol 3-phosphate + 5-amino-1-(5-phospho-beta-D-ribosyl)imidazole-4-carboxamide + L-glutamate + H(+) [RHEA:24793]
  L-glutamine + H2O = L-glutamate + NH4(+) [RHEA:15889]
Step 6 of 9: imidazoleglycerol-phosphate dehydratase (EC 4.2.1.19). Genes: hisB (SacmaDRAFT_1498, H5X1I3)
  D-erythro-1-(imidazol-4-yl)glycerol 3-phosphate = 3-(imidazol-4-yl)-2-oxopropyl phosphate + H2O [RHEA:11040]
Step 7 of 9: histidinol-phosphate transaminase (EC 2.6.1.9). Genes: hisC (SacmaDRAFT_1497, H5X1I2)
  L-histidinol phosphate + 2-oxoglutarate = 3-(imidazol-4-yl)-2-oxopropyl phosphate + L-glutamate [RHEA:23744]
Step 8 of 9: histidinol-phosphatase (EC 3.1.3.15); inositol-phosphate phosphatase (EC 3.1.3.25). Genes: SacmaDRAFT_0890 (H5X981)
  L-histidinol phosphate + H2O = L-histidinol + phosphate [RHEA:14465]
  a myo-inositol phosphate + H2O = myo-inositol + phosphate [RHEA:24056]
Step 9 of 9: histidinol dehydrogenase (EC 1.1.1.23). Genes: hisD (SacmaDRAFT_1496, H5X1I1)
  L-histidinol + 2 NAD(+) + H2O = L-histidine + 2 NADH + 3 H(+) [RHEA:20641]
